Organism: Sphingomonas aurantiaca. Proteins placed by automatic annotation (unreviewed entries).

Sub-pathway: sulfite from sulfate
Step 1 of 3: sulfate adenylyltransferase (EC 2.7.7.4). Genes: cysD (C8J26_3290, A0A2T5GI08)
  sulfate + ATP + H(+) = adenosine 5'-phosphosulfate + diphosphate [RHEA:18133]
Step 1 of 3: sulfate adenylyltransferase (EC 2.7.7.4); adenylyl-sulfate kinase (EC 2.7.1.25). Genes: cysC (C8J26_3291, A0A2T5GI16)
  sulfate + ATP + H(+) = adenosine 5'-phosphosulfate + diphosphate [RHEA:18133]
  adenosine 5'-phosphosulfate + ATP = 3'-phosphoadenylyl sulfate + ADP + H(+) [RHEA:24152]

Pathway: hydrogen sulfide biosynthesis (sulfur metabolism) in Sphingomonas aurantiaca.
